UDP-alpha-D-glucuronate biosynthesis in Polaribacter atrinae

Class: Nucleotide-sugar biosynthesis. Proteins placed by automatic annotation (unreviewed entries).

Sub-pathway: UDP-alpha-D-glucuronate from UDP-alpha-D-glucose
Step 1 of 1: UDP-glucose 6-dehydrogenase (EC 1.1.1.22). Genes: LPB303_05120 (A0A176TE60)
  UDP-alpha-D-glucose + 2 NAD(+) + H2O = UDP-alpha-D-glucuronate + 2 NADH + 3 H(+) [RHEA:23596]
